ecModel (Yeast-Species-GEMs, ec_Saccharomyces_eubayanus_GEM): Biosynthesis of secondary metabolites (part 2 of 6)
Organism: Saccharomyces eubayanus
846 reactions and 267 genes.

- inosine + phosphate + 2.3343e-06 prot_A0A0L8REN9 -> alpha-D-ribose 1-phosphate(2-) + hypoxanthine in the cytoplasm. inosine phosphorylase (No1), encoded by A0A0L8REN9_SACEU.
- 2.851e-06 prot_A0A0L8RMP7 + pmet_r_1049_REV -> D-xylulose 5-phosphate + ribose-5-phosphate in the cytoplasm. transketolase 1 (reversible) (No2), encoded by A0A0L8RMP7_SACEU.
- D-mannose 6-phosphate + 2.775e-05 prot_A0A0L8RJX3 -> D-mannose 1-phosphate in the cytoplasm. phosphomannomutase (reversible) (No1), encoded by A0A0L8RJX3_SACEU.
- D-mannose 1-phosphate + GTP + H+ -> diphosphate + GDP-alpha-D-mannose in the cytoplasm. mannose-1-phosphate guanylyltransferase (EC 2.7.7.13), encoded by A0A0L8RLI9_SACEU.
- D-mannose 1-phosphate + 6.3131e-05 prot_A0A0L8RJX3 -> D-mannose 6-phosphate in the cytoplasm. phosphomannomutase (No1), encoded by A0A0L8RJX3_SACEU.
- pmet_r_0886 + 7.7809e-07 prot_A0A0L8RK73 -> ADP + D-fructose 1,6-bisphosphate + H+ in the cytoplasm. phosphofructokinase (No2), encoded by A0A0L8RK73_SACEU.
- 2.851e-06 prot_A0A0L8RMP7 + pmet_r_1050 -> D-fructose 6-phosphate + glyceraldehyde 3-phosphate in the cytoplasm. transketolase 2 (No2), encoded by A0A0L8RMP7_SACEU.
- 5.2411e-07 prot_A0A0L8RFH9 + pmet_r_0893_REV -> 3-phosphonato-D-glycerate(3-) in the cytoplasm. phosphoglycerate mutase (reversible) (No2), encoded by A0A0L8RFH9_SACEU.
- ADP + H+ + phosphoenolpyruvate -> pmet_r_0962 in the cytoplasm. pyruvate kinase (arm), encoded by A0A0L8RPI4_SACEU or A0A0L8RBL2_SACEU.
- pmet_r_0962 + 1.1973e-06 prot_A0A0L8RPI4 -> ATP + pyruvate in the cytoplasm. pyruvate kinase (No1), encoded by A0A0L8RPI4_SACEU.
- pmet_r_0962 + 1.1973e-06 prot_A0A0L8RBL2 -> ATP + pyruvate in the cytoplasm. pyruvate kinase (No2), encoded by A0A0L8RBL2_SACEU.
- H+ + NADH + oxaloacetate + 6.101e-08 prot_A0A0L8RHN1 -> (S)-malate + NAD in the cytoplasm. malate dehydrogenase, cytoplasmic (reversible) (No1), encoded by A0A0L8RHN1_SACEU.
- (S)-malate -> fumarate + H2O in the cytoplasm. fumarase, cytoplasmic (reversible) (EC 4.2.1.2), encoded by A0A0L8R9F5_SACEU.
- fumarate + H2O -> (S)-malate in the cytoplasm. fumarase, cytoplasmic (EC 4.2.1.2), encoded by A0A0L8R9F5_SACEU.
- (S)-malate + NAD + 1.5432e-05 prot_A0A0L8RHN1 -> H+ + NADH + oxaloacetate in the cytoplasm. malate dehydrogenase, cytoplasmic (No1), encoded by A0A0L8RHN1_SACEU.
- AMP + fumarate -> adenylo-succinate in the cytoplasm. adenylosuccinate lyase (reversible) (EC 4.3.2.2), encoded by A0A0L8RFN2_SACEU.
- adenylo-succinate -> AMP + fumarate in the cytoplasm. adenylosuccinate lyase (EC 4.3.2.2), encoded by A0A0L8RFN2_SACEU.
- fumarate + L-arginine -> (N(omega)-L-arginino)succinic acid in the cytoplasm. argininosuccinate lyase (reversible) (EC 4.3.2.1), encoded by A0A0L8RI93_SACEU or A0A0L8RIS7_SACEU.
- (N(omega)-L-arginino)succinic acid -> fumarate + L-arginine in the cytoplasm. argininosuccinate lyase (EC 4.3.2.1), encoded by A0A0L8RI93_SACEU or A0A0L8RIS7_SACEU.
- H2O + L-arginine + 5.1728e-07 prot_A0A0L8R9T4 -> ornithine + urea in the cytoplasm. arginase (No1), encoded by A0A0L8R9T4_SACEU.
- carbamoyl phosphate + ornithine -> H+ + L-citrulline + phosphate in the cytoplasm. ornithine carbamoyltransferase (EC 2.1.3.3), encoded by A0A0L8RGL3_SACEU.
- ATP + L-aspartate + L-citrulline -> (N(omega)-L-arginino)succinic acid + AMP + diphosphate + H+ in the cytoplasm. argininosuccinate synthase (EC 6.3.4.5), encoded by A0A0L8RIK0_SACEU.
- (N(omega)-L-arginino)succinic acid + AMP + diphosphate + H+ -> ATP + L-aspartate + L-citrulline in the cytoplasm. argininosuccinate synthase (reversible) (EC 6.3.4.5), encoded by A0A0L8RIK0_SACEU.
- ATP + H2O + L-aspartate + L-glutamine -> AMP + diphosphate + H+ + L-asparagine + L-glutamate in the cytoplasm. asparagine synthase (glutamine-hydrolysing) (EC 6.3.5.4), encoded by A0A0L8RJD0_SACEU or A0A0L8RJD0_SACEU.
- H2O + L-asparagine -> ammonium + L-aspartate in the cytoplasm. L-asparaginase (EC 3.5.1.1), encoded by A0A0L8RPD7_SACEU.
- ATP + L-aspartate + phosphoribosyl-carboxy-aminoimidazole -> 5'-phosphoribosyl-4-(N-succinocarboxamide)-5-aminoimidazole + ADP + H+ + phosphate in the cytoplasm. phosphoribosyl amino imidazolesuccinocarbozamide synthetase (EC 6.3.2.6), encoded by A0A0L8RPJ8_SACEU.
- 5'-phosphoribosyl-4-(N-succinocarboxamide)-5-aminoimidazole -> AICAR + fumarate in the cytoplasm. adenylosuccinate lyase (AICAR) (EC 4.3.2.2), encoded by A0A0L8RFN2_SACEU.
- ATP + L-aspartate + 1.2237e-06 prot_A0A0L8RLG6 -> 4-phospho-L-aspartate + ADP in the cytoplasm. aspartate kinase (No1), encoded by A0A0L8RLG6_SACEU.
- 4-phospho-L-aspartate + H+ + NADPH -> L-aspartate 4-semialdehyde + NADP(+) + phosphate in the cytoplasm. aspartate-semialdehyde dehydrogenase (EC 1.2.1.11), encoded by A0A0L8RNF4_SACEU.
- H+ + L-aspartate 4-semialdehyde + NADH + 1.2302e-05 prot_A0A0L8RGY3 -> L-homoserine + NAD in the cytoplasm. homoserine dehydrogenase (NADH) (No1), encoded by A0A0L8RGY3_SACEU.
- ATP + L-homoserine -> ADP + H+ + O-phospho-L-homoserine in the cytoplasm. homoserine kinase (EC 2.7.1.39), encoded by A0A0L8RIT4_SACEU.
- H2O + O-phospho-L-homoserine -> L-threonine + phosphate in the cytoplasm. threonine synthase (EC 4.2.3.1), encoded by A0A0L8RMP3_SACEU or A0A0L8RNI5_SACEU.
- L-threonine -> 2-oxobutanoate + ammonium in the cytoplasm. L-threonine deaminase (EC 4.3.1.17, 4.3.1.19), encoded by Saccharomyces_eubayanus@Seq_811.
- L-threonine -> acetaldehyde + L-glycine in the cytoplasm. threonine aldolase (EC 4.1.2.48), encoded by A0A0L8RK91_SACEU.
- H+ + L-aspartate 4-semialdehyde + NADPH + 1.2302e-05 prot_A0A0L8RGY3 -> L-homoserine + NADP(+) in the cytoplasm. homoserine dehydrogenase (NADP) (No1), encoded by A0A0L8RGY3_SACEU.
- H+ + ornithine -> CO2 + putrescine in the cytoplasm. ornithine decarboxylase (EC 4.1.1.17), encoded by A0A0L8RFL3_SACEU.
- pmet_r_0216 + 8.6266e-07 prot_A0A0L8RFL6 -> L-glutamate + oxaloacetate in the cytoplasm. aspartate transaminase (No2), encoded by A0A0L8RFL6_SACEU.
- 4.8393e-07 prot_A0A0L8RFL6 + pmet_r_0216_REV -> 2-oxoglutarate + L-aspartate in the cytoplasm. aspartate transaminase (reversible) (No2), encoded by A0A0L8RFL6_SACEU.
- chorismate + 7.6947e-07 prot_A0A0L8RA75 -> prephenate in the cytoplasm. chorismate mutase (No1), encoded by A0A0L8RA75_SACEU.
- H+ + prephenate -> CO2 + H2O + keto-phenylpyruvate in the cytoplasm. prephenate dehydratase (EC 4.2.1.51), encoded by A0A0L8RBN1_SACEU.
- 5.2411e-07 prot_A0A0L8RFH9 + pmet_r_0893 -> 2-phospho-D-glyceric acid in the cytoplasm. phosphoglycerate mutase (No2), encoded by A0A0L8RFH9_SACEU.
- ATP + PRPP -> 5-phosphoribosyl-ATP + diphosphate in the cytoplasm. ATP phosphoribosyltransferase (EC 2.4.2.17), encoded by A0A0L8RKM6_SACEU.
- 5-phosphoribosyl-ATP + H2O -> 1-(5-phosphoribosyl)-5'-AMP + diphosphate + H+ in the cytoplasm. phosphoribosyl-ATP pyrophosphatase (EC 1.1.1.23, 3.5.4.19, 3.6.1.31), encoded by A0A0L8RMY7_SACEU.
- 1-(5-phosphoribosyl)-5'-AMP + H2O -> 1-(5-phospho-D-ribosyl)-5-[(5-phospho-D-ribosylamino)methylideneamino]imidazole-4-carboxamide in the cytoplasm. phosphoribosyl-AMP cyclohydrolase (EC 1.1.1.23, 3.5.4.19, 3.6.1.31), encoded by A0A0L8RMY7_SACEU.
- 1-(5-phospho-D-ribosyl)-5-[(5-phospho-D-ribosylamino)methylideneamino]imidazole-4-carboxamide + 8.6806e-06 prot_A0A0L8RHA8 -> 5-[(5-phospho-1-deoxy-D-ribulos-1-ylamino)methylideneamino]-1-(5-phospho-D-ribosyl)imidazole-4-carboxamide in the cytoplasm. 1-(5-phosphoribosyl)-5-[(5-phosphoribosylamino)methylideneamino)imidazole-4-carboxamide isomerase (No1), encoded by A0A0L8RHA8_SACEU.
- 5-[(5-phospho-1-deoxy-D-ribulos-1-ylamino)methylideneamino]-1-(5-phospho-D-ribosyl)imidazole-4-carboxamide + L-glutamine + 2.3742e-05 prot_A0A0L8RM65 -> AICAR + D-erythro-1-(imidazol-4-yl)glycerol 3-phosphate + H+ + L-glutamate in the cytoplasm. Imidazole-glycerol-3-phosphate synthase (No1), encoded by A0A0L8RM65_SACEU.
- D-erythro-1-(imidazol-4-yl)glycerol 3-phosphate + 0.00010753 prot_A0A0L8RBD4 -> 3-(imidazol-4-yl)-2-oxopropyl dihydrogen phosphate + H2O in the cytoplasm. imidazoleglycerol-phosphate dehydratase (No1), encoded by A0A0L8RBD4_SACEU.
- H2O + L-glutamine + PRPP -> 5-phosphoribosylamine + diphosphate + L-glutamate in the cytoplasm. phosphoribosylpyrophosphate amidotransferase (EC 2.4.2.14), encoded by A0A0L8RDX6_SACEU.
- 3-methylbutanal + H+ + NADH -> pmet_r_0179 in the cytoplasm. aldehyde dehydrogenase (isoamyl alcohol, NAD) (arm), encoded by A0A0L8RHR5_SACEU or A0A0L8RL32_SACEU or A0A0L8RHR5_SACEU or A0A0L8RMS4_SACEU or A0A0L8RDA2_SACEU.
- 8.0515e-06 prot_A0A0L8RHR5 + pmet_r_0179 -> isoamylol + NAD in the cytoplasm. aldehyde dehydrogenase (isoamyl alcohol, NAD) (No1), encoded by A0A0L8RHR5_SACEU.
- 8.0515e-06 prot_A0A0L8RL32 + pmet_r_0179 -> isoamylol + NAD in the cytoplasm. aldehyde dehydrogenase (isoamyl alcohol, NAD) (No2), encoded by A0A0L8RL32_SACEU.
- 8.0515e-06 prot_A0A0L8RMS4 + pmet_r_0179 -> isoamylol + NAD in the cytoplasm. aldehyde dehydrogenase (isoamyl alcohol, NAD) (No3), encoded by A0A0L8RHR5_SACEU.
- 8.0515e-06 prot_A0A0L8RDA2 + pmet_r_0179 -> isoamylol + NAD in the cytoplasm. aldehyde dehydrogenase (isoamyl alcohol, NAD) (No4), encoded by A0A0L8RMS4_SACEU.
- 2.2474e-07 prot_A0A0L8RHA7 + pmet_r_0029 -> 4-methyl-2-oxopentanoate + CO2 in the cytoplasm. 2-oxo-4-methyl-3-carboxypentanoate decarboxylation (No2), encoded by A0A0L8RHA7_SACEU.
- 2 acetyl-CoA -> acetoacetyl-CoA + CoA in the cytoplasm. acetyl-CoA C-acetyltransferase (EC 2.3.1.9), encoded by A0A0L8RA19_SACEU.
- acetoacetyl-CoA + CoA -> 2 acetyl-CoA in the cytoplasm. acetyl-CoA C-acetyltransferase (reversible) (EC 2.3.1.9), encoded by A0A0L8RA19_SACEU.
- acetyl-CoA + ATP + bicarbonate -> ADP + H+ + malonyl-CoA + phosphate in the cytoplasm. acetyl-CoA carboxylase, reaction (EC 6.3.4.14), encoded by (A0A0L8RM61_SACEU and A0A0L8RCK4_SACEU) or (A0A0L8RM61_SACEU and A0A0L8RDU0_SACEU).
- acetoacetyl-CoA + acetyl-CoA + H2O + 0.0041646 prot_A0A0L8RCR8 -> 3-hydroxy-3-methylglutaryl-CoA + CoA + H+ in the cytoplasm. hydroxymethylglutaryl CoA synthase (No1), encoded by A0A0L8RCR8_SACEU.
- 3-hydroxy-3-methylglutaryl-CoA + 2 H+ + 2 NADPH -> pmet_r_0558 in the cytoplasm. hydroxymethylglutaryl CoA reductase (arm), encoded by A0A0L8RDJ9_SACEU or A0A0L8RFE2_SACEU.
- pmet_r_0558 + 0.012077 prot_A0A0L8RDJ9 -> (R)-mevalonate + CoA + 2 NADP(+) in the cytoplasm. hydroxymethylglutaryl CoA reductase (No1), encoded by A0A0L8RDJ9_SACEU.
- (R)-mevalonate + ATP + 1.2684e-05 prot_A0A0L8RDM3 -> (R)-5-phosphomevalonic acid + ADP + H+ in the cytoplasm. mevalonate kinase (atp) (No1), encoded by A0A0L8RDM3_SACEU.
- (R)-5-phosphomevalonic acid + ATP -> (R)-5-diphosphomevalonic acid + ADP in the cytoplasm. phosphomevalonate kinase (EC 2.7.4.2), encoded by A0A0L8RDN3_SACEU.
- (R)-5-diphosphomevalonic acid + ATP + 5.6689e-05 prot_A0A0L8RCM4 -> ADP + CO2 + isopentenyl diphosphate + phosphate in the cytoplasm. mevalonate pyrophoshate decarboxylase (No1), encoded by A0A0L8RCM4_SACEU.
- isopentenyl diphosphate + prenyl diphosphate(3-) -> diphosphate + geranyl diphosphate in the cytoplasm. dimethylallyltranstransferase (EC 2.5.1.1, 2.5.1.10), encoded by A0A0L8RG96_SACEU.
- geranyl diphosphate + isopentenyl diphosphate -> farnesyl diphosphate + diphosphate in the cytoplasm. geranyltranstransferase (EC 2.5.1.1, 2.5.1.10), encoded by A0A0L8RG96_SACEU.
- farnesyl diphosphate + isopentenyl diphosphate -> geranylgeranyl diphosphate + diphosphate in the cytoplasm. farnesyltranstransferase (EC 2.5.1.-, 2.5.1.1, 2.5.1.10, 2.5.1.29), encoded by A0A0L8R9Y6_SACEU.
- 2 farnesyl diphosphate + H+ + NADPH -> 2 diphosphate + NADP(+) + squalene in the cytoplasm. squalene synthase (EC 2.5.1.21), encoded by A0A0L8RIH7_SACEU.
- isopentenyl diphosphate -> prenyl diphosphate(3-) in the cytoplasm. isopentenyl-diphosphate D-isomerase (EC 5.3.3.2), encoded by A0A0L8R9S9_SACEU.
- prenyl diphosphate(3-) -> isopentenyl diphosphate in the cytoplasm. isopentenyl-diphosphate D-isomerase (reversible) (EC 5.3.3.2), encoded by A0A0L8R9S9_SACEU.
- (R)-mevalonate + CTP + 1.2684e-05 prot_A0A0L8RDM3 -> (R)-5-phosphomevalonic acid + CDP + H+ in the cytoplasm. mevalonate kinase (ctp) (No1), encoded by A0A0L8RDM3_SACEU.
- ATP + CDP + 1.3323e-07 prot_A0A0L8RFN4 -> ADP + CTP in the cytoplasm. nucleoside diphosphate kinase (No1), encoded by A0A0L8RFN4_SACEU.
- (R)-mevalonate + GTP + 1.2684e-05 prot_A0A0L8RDM3 -> (R)-5-phosphomevalonic acid + GDP + H+ in the cytoplasm. mevalonate kinase (gtp) (No1), encoded by A0A0L8RDM3_SACEU.
- (R)-mevalonate + UTP + 1.2684e-05 prot_A0A0L8RDM3 -> (R)-5-phosphomevalonic acid + H+ + UDP in the cytoplasm. mevalonate kinase (UTP) (No1), encoded by A0A0L8RDM3_SACEU.
- pmet_r_0558 + 0.012077 prot_A0A0L8RFE2 -> (R)-mevalonate + CoA + 2 NADP(+) in the cytoplasm. hydroxymethylglutaryl CoA reductase (No2), encoded by A0A0L8RFE2_SACEU.
- acetyl-CoA + glyoxylate + H2O -> pmet_r_0716 in the cytoplasm. malate synthase (arm), encoded by A0A0L8RHT4_SACEU or A0A0L8RHJ1_SACEU.
- pmet_r_0716 + 9.992e-06 prot_A0A0L8RHT4 -> (S)-malate + CoA + H+ in the cytoplasm. malate synthase (No1), encoded by A0A0L8RHT4_SACEU.
- pmet_r_0716 + 9.992e-06 prot_A0A0L8RHJ1 -> (S)-malate + CoA + H+ in the cytoplasm. malate synthase (No2), encoded by A0A0L8RHJ1_SACEU.
- pmet_r_0112 + 4.1708e-06 prot_A0A0L8RF76 -> acetyl-CoA + AMP + diphosphate in the cytoplasm. acetyl-CoA synthetase (No2), encoded by A0A0L8RF76_SACEU.
- 4-(phosphonooxy)-L-threonine + H2O -> 4-hydroxy-L-threonine + phosphate in the cytoplasm. 4-hydroxy-L-threonine synthase (EC 4.2.3.1), encoded by A0A0L8RMP3_SACEU or A0A0L8RNI5_SACEU.
- 5'-phosphoribosyl-N-formylglycineamide + ATP + H2O + L-glutamine -> 5'-phosphoribosyl-N-formylglycineamidine + ADP + H+ + L-glutamate + phosphate in the cytoplasm. 5'-phosphoribosylformyl glycinamidine synthetase (EC 6.3.5.3), encoded by A0A0L8RK66_SACEU.
- 5'-phosphoribosyl-N-formylglycineamidine + ATP -> 5'-phosphoribosyl-5-aminoimidazole + ADP + 2 H+ + phosphate in the cytoplasm. phopshoribosylaminoimidazole synthetase (EC 6.3.3.1, 6.3.4.13), encoded by A0A0L8RIP2_SACEU.
- 5'-phosphoribosyl-5-aminoimidazole + ATP + CO2 + H2O + 6.9444e-06 prot_A0A0L8RB22 -> ADP + H+ + phosphate + phosphoribosyl-carboxy-aminoimidazole in the cytoplasm. phosphoribosylaminoimidazole-carboxylase (No1), encoded by A0A0L8RB22_SACEU.
- 3-oxooctadecanoyl-CoA + CoA -> acetyl-CoA + palmitoyl-CoA in the peroxisome. acetyl-CoA C-acyltransferase (palmitoyl-CoA) (EC 2.3.1.16), encoded by A0A0L8RH01_SACEU.
- acetyl-CoA + H2O + oxaloacetate -> citrate + CoA + H+ in the peroxisome. citrate synthase, peroxisomal (EC 2.3.3.16), encoded by A0A0L8RMK6_SACEU or A0A0L8RMK6_SACEU.
- acetyl-CoA + glyoxylate + H2O -> pmet_r_0717 in the peroxisome. malate synthase (arm), encoded by A0A0L8RHT4_SACEU or A0A0L8RHJ1_SACEU.
- 9.992e-06 prot_A0A0L8RHT4 [cytoplasm] + pmet_r_0717 [peroxisome] -> (S)-malate [peroxisome] + CoA [peroxisome] + H+ [peroxisome]. malate synthase (No1), encoded by A0A0L8RHT4_SACEU.
- (S)-malate [peroxisome] + NAD [peroxisome] + 1.5432e-05 prot_A0A0L8RMA9 [cytoplasm] -> H+ [peroxisome] + NADH [peroxisome] + oxaloacetate [peroxisome]. malate dehydrogenase, peroxisomal (No1), encoded by A0A0L8RMA9_SACEU.
- L-glutamate [peroxisome] + oxaloacetate [peroxisome] + 4.8393e-07 prot_A0A0L8REV9 [cytoplasm] -> 2-oxoglutarate [peroxisome] + L-aspartate [peroxisome]. aspartate transaminase (reversible) (No1), encoded by A0A0L8REV9_SACEU.
- 2-oxoglutarate [peroxisome] + L-aspartate [peroxisome] + 8.6266e-07 prot_A0A0L8REV9 [cytoplasm] -> L-glutamate [peroxisome] + oxaloacetate [peroxisome]. aspartate transaminase (No1), encoded by A0A0L8REV9_SACEU.
- 3-(4-hydroxyphenyl)pyruvate [peroxisome] + L-glutamate [peroxisome] + 1.9841e-05 prot_A0A0L8REV9 [cytoplasm] -> 2-oxoglutarate [peroxisome] + L-tyrosine [peroxisome]. tyrosine transaminase (No1), encoded by A0A0L8REV9_SACEU.
- 2-oxoglutarate [peroxisome] + erythro-4-hydroxy-L-glutamic acid [peroxisome] + 8.6266e-07 prot_A0A0L8REV9 [cytoplasm] -> 4-hydroxy-2-oxoglutarate [peroxisome] + L-glutamate [peroxisome]. L-erythro-4-hydroxyglutamate:2-oxoglutarate aminotransferase (No1), encoded by A0A0L8REV9_SACEU.
- H+ [peroxisome] + NADH [peroxisome] + oxaloacetate [peroxisome] + 6.101e-08 prot_A0A0L8RMA9 [cytoplasm] -> (S)-malate [peroxisome] + NAD [peroxisome]. malate dehydrogenase, peroxisomal (reversible) (No1), encoded by A0A0L8RMA9_SACEU.
- 9.992e-06 prot_A0A0L8RHJ1 [cytoplasm] + pmet_r_0717 [peroxisome] -> (S)-malate [peroxisome] + CoA [peroxisome] + H+ [peroxisome]. malate synthase (No2), encoded by A0A0L8RHJ1_SACEU.
- oxygen + palmitoyl-CoA -> hexadec-2-enoyl-CoA + hydrogen peroxide in the peroxisome. acyl-CoA oxidase (hexadecanoyl-CoA) (EC 1.3.3.6), encoded by A0A0L8RJI5_SACEU.
- H2O + palmitoyl-CoA -> CoA + H+ + palmitate in the peroxisome. peroxisomal acyl-CoA thioesterase (EC 3.1.2.2), encoded by A0A0L8RGU2_SACEU.
- 3-oxohexacosanoyl-CoA + CoA -> acetyl-CoA + tetracosanoyl-CoA in the peroxisome. acetyl-CoA C-acyltransferase (tetracosanoyl-CoA) (EC 2.3.1.16), encoded by A0A0L8RH01_SACEU.
- oxygen + tetracosanoyl-CoA -> hydrogen peroxide + trans-tetracos-2-enoyl-CoA in the peroxisome. acyl-CoA oxidase (tetracosanoyl-CoA) (EC 1.3.3.6), encoded by A0A0L8RJI5_SACEU.
- 3-oxopalmitoyl-CoA + CoA -> acetyl-CoA + myristoyl-CoA in the peroxisome. acetyl-CoA C-acyltransferase (myristoyl-CoA) (EC 2.3.1.16), encoded by A0A0L8RH01_SACEU.
- myristoyl-CoA + oxygen -> hydrogen peroxide + trans-tetradec-2-enoyl-CoA in the peroxisome. acyl-CoA oxidase (tetradecanoyl-CoA) (EC 1.3.3.6), encoded by A0A0L8RJI5_SACEU.
- H2O + myristoyl-CoA -> CoA + H+ + myristate in the peroxisome. peroxisomal acyl-CoA thioesterase (EC 3.1.2.2), encoded by A0A0L8RGU2_SACEU.
- 3-oxotetradecanoyl-CoA + CoA -> acetyl-CoA + lauroyl-CoA in the peroxisome. acetyl-CoA C-acyltransferase (lauroyl-CoA) (EC 2.3.1.16), encoded by A0A0L8RH01_SACEU.
- lauroyl-CoA + oxygen -> hydrogen peroxide + trans-dodec-2-enoyl-CoA in the peroxisome. acyl-CoA oxidase (dodecanoyl-CoA) (EC 1.3.3.6), encoded by A0A0L8RJI5_SACEU.
- H2O + lauroyl-CoA -> CoA + H+ + laurate in the peroxisome. peroxisomal acyl-CoA thioesterase (EC 3.1.2.2), encoded by A0A0L8RGU2_SACEU.
- 3-oxodecanoyl-CoA + CoA -> acetyl-CoA + octanoyl-CoA in the peroxisome. acetyl-CoA C-acyltransferase (octanoyl-CoA) (EC 2.3.1.16), encoded by A0A0L8RH01_SACEU.
- H2O + octanoyl-CoA -> CoA + H+ + octanoate in the peroxisome. peroxisomal acyl-CoA thioesterase (EC 3.1.2.2), encoded by A0A0L8RGU2_SACEU.
- octanoyl-CoA + oxygen -> hydrogen peroxide + trans-oct-2-enoyl-CoA in the peroxisome. acyl-CoA oxidase (octanoyl-CoA) (EC 1.3.3.6), encoded by A0A0L8RJI5_SACEU.
- 3-oxolauroyl-CoA + CoA -> acetyl-CoA + decanoyl-CoA in the peroxisome. acetyl-CoA C-acyltransferase (decanoyl-CoA) (EC 2.3.1.16), encoded by A0A0L8RH01_SACEU.
- decanoyl-CoA + oxygen -> hydrogen peroxide + trans-dec-2-enoyl-CoA in the peroxisome. acyl-CoA oxidase (decanoyl-CoA) (EC 1.3.3.6), encoded by A0A0L8RJI5_SACEU.
- decanoyl-CoA + H2O -> CoA + decanoate + H+ in the peroxisome. peroxisomal acyl-CoA thioesterase (EC 3.1.2.2), encoded by A0A0L8RGU2_SACEU.
- hexacosanoyl-CoA + oxygen -> hydrogen peroxide + trans-hexacos-2-enoyl-CoA in the peroxisome. acyl-CoA oxidase (hexacosanoyl-CoA) (EC 1.3.3.6), encoded by A0A0L8RJI5_SACEU.
- AMP + H+ + H2O -> ammonium + IMP in the cytoplasm. adenosine monophosphate deaminase (EC 3.5.4.6), encoded by A0A0L8RCY2_SACEU.
- acetaldehyde + H+ + NADH -> ethanol + NAD in the mitochondrion. mitochondrial alcohol dehydrogenase (EC 1.1.1.1), encoded by A0A0L8RHR5_SACEU or A0A0L8RHR5_SACEU or A0A0L8RMS4_SACEU or A0A0L8RDA2_SACEU or A0A0L8RKY0_SACEU.
- 2-methylbutanal + H+ + NADH -> 2-methylbutanol + NAD in the mitochondrion. aldehyde dehydrogenase (2-methylbutanol, NAD) (EC 1.1.1.1), encoded by A0A0L8RHR5_SACEU or A0A0L8RHR5_SACEU or A0A0L8RMS4_SACEU or A0A0L8RDA2_SACEU or A0A0L8RKY0_SACEU.
- H+ + NADH + phenylacetaldehyde -> 2-phenylethanol + NAD in the mitochondrion. aldehyde dehydrogenase (2-phenylethanol, NAD) (EC 1.1.1.1), encoded by A0A0L8RHR5_SACEU or A0A0L8RHR5_SACEU or A0A0L8RMS4_SACEU or A0A0L8RDA2_SACEU or A0A0L8RKY0_SACEU.
- H+ + NADPH + phenylacetaldehyde -> 2-phenylethanol + NADP(+) in the cytoplasm. aldehyde dehydrogenase (2-phenylethanol, NADP) (EC 1.1.1.2), encoded by A0A0L8RDZ0_SACEU.
- 3-aminopropanal + H2O + NAD -> beta-alanine + 2 H+ + NADH in the cytoplasm. aldehyde dehydrogenase (3-aminopropanal, NAD) (EC 1.2.1.3), encoded by A0A0L8RDC9_SACEU or A0A0L8RDI5_SACEU.
- acetaldehyde + H2O + NAD -> acetate + 2 H+ + NADH in the mitochondrion. aldehyde dehydrogenase (acetylaldehyde, NAD) (EC 1.2.1.5), encoded by A0A0L8R9Z8_SACEU or A0A0L8RBL6_SACEU or A0A0L8RKK9_SACEU.
- acetate + ATP + CoA -> pmet_r_0113 in the mitochondrion. acetyl-CoA synthetase (arm), encoded by A0A0L8RQA0_SACEU or A0A0L8RF76_SACEU.
- 4.1708e-06 prot_A0A0L8RQA0 [cytoplasm] + pmet_r_0113 [mitochondrion] -> acetyl-CoA [mitochondrion] + AMP [mitochondrion] + diphosphate [mitochondrion]. acetyl-CoA synthetase (No1), encoded by A0A0L8RQA0_SACEU.
- 3-methyl-2-oxobutanoate + acetyl-CoA + H2O -> 2-isopropylmalate + CoA + H+ in the mitochondrion. 2-isopropylmalate synthase (EC 2.3.3.13), encoded by A0A0L8RC84_SACEU or A0A0L8RC84_SACEU.
- 2 acetyl-CoA -> acetoacetyl-CoA + CoA in the mitochondrion. acetyl-CoA C-acetyltransferase (EC 2.3.1.9), encoded by A0A0L8RA19_SACEU.
- acetoacetyl-CoA + CoA -> 2 acetyl-CoA in the mitochondrion. acetyl-CoA C-acetyltransferase (reversible) (EC 2.3.1.9), encoded by A0A0L8RA19_SACEU.
- acetyl-CoA + ATP + bicarbonate -> ADP + H+ + malonyl-CoA + phosphate in the mitochondrion. acetyl-Coa carboxylase (EC 6.3.4.14, 6.4.1.2), encoded by A0A0L8RCK4_SACEU or A0A0L8RDU0_SACEU.
- acetyl-CoA + H2O + oxaloacetate -> citrate + CoA + H+ in the mitochondrion. citrate synthase (EC 2.3.3.1), encoded by A0A0L8RMK6_SACEU or A0A0L8RAV3_SACEU or A0A0L8RMK6_SACEU.
- citrate -> pmet_r_0302 in the mitochondrion. citrate to cis-aconitate(3-) (arm), encoded by A0A0L8REX6_SACEU or A0A0L8RGC2_SACEU.
- 1.382e-10 prot_A0A0L8REX6 [cytoplasm] + pmet_r_0302 [mitochondrion] -> cis-aconitate [mitochondrion] + H2O [mitochondrion]. citrate to cis-aconitate(3-) (No1), encoded by A0A0L8REX6_SACEU.
- cis-aconitate + H2O -> pmet_r_0280 in the mitochondrion. cis-aconitate(3-) to isocitrate (arm), encoded by A0A0L8REX6_SACEU or A0A0L8RGC2_SACEU.
- pmet_r_0280 [mitochondrion] + 1.382e-10 prot_A0A0L8REX6 [cytoplasm] -> isocitrate [mitochondrion]. cis-aconitate(3-) to isocitrate (No1), encoded by A0A0L8REX6_SACEU.
- isocitrate + NAD -> 2-oxoglutarate + CO2 + NADH in the mitochondrion. isocitrate dehydrogenase (NAD+) (EC 1.1.1.41), encoded by A0A0L8RCD1_SACEU and A0A0L8RB32_SACEU.
- 2-oxoglutarate + L-isoleucine -> pmet_r_0664 in the mitochondrion. isoleucine transaminase (arm), encoded by A0A0L8RIJ8_SACEU or A0A0L8RHA7_SACEU.
- 2.584e-07 prot_A0A0L8RIJ8 [cytoplasm] + pmet_r_0664 [mitochondrion] -> (S)-3-methyl-2-oxopentanoate [mitochondrion] + L-glutamate [mitochondrion]. isoleucine transaminase (No1), encoded by A0A0L8RIJ8_SACEU.
- (S)-3-methyl-2-oxopentanoate + L-glutamate -> pmet_r_0664_REV in the mitochondrion. isoleucine transaminase (reversible) (arm), encoded by A0A0L8RIJ8_SACEU or A0A0L8RHA7_SACEU.
- 2.584e-07 prot_A0A0L8RIJ8 [cytoplasm] + pmet_r_0664_REV [mitochondrion] -> 2-oxoglutarate [mitochondrion] + L-isoleucine [mitochondrion]. isoleucine transaminase (reversible) (No1), encoded by A0A0L8RIJ8_SACEU.
- 2-oxoglutarate [mitochondrion] + erythro-4-hydroxy-L-glutamic acid [mitochondrion] + 8.6266e-07 prot_A0A0L8RFL6 [cytoplasm] -> 4-hydroxy-2-oxoglutarate [mitochondrion] + L-glutamate [mitochondrion]. L-erythro-4-hydroxyglutamate:2-oxoglutarate aminotransferase (No1), encoded by A0A0L8RFL6_SACEU.
- 2-acetamido-5-oxopentanoate + L-glutamate -> 2-oxoglutarate + N(2)-acetyl-L-ornithine in the mitochondrion. acteylornithine transaminase (EC 2.6.1.11), encoded by A0A0L8RHM4_SACEU.
- 2-oxoglutarate + L-leucine -> pmet_r_0700 in the mitochondrion. leucine transaminase (arm), encoded by A0A0L8RIJ8_SACEU or A0A0L8RHA7_SACEU.
- 3.0933e-07 prot_A0A0L8RIJ8 [cytoplasm] + pmet_r_0700 [mitochondrion] -> 4-methyl-2-oxopentanoate [mitochondrion] + L-glutamate [mitochondrion]. leucine transaminase (No1), encoded by A0A0L8RIJ8_SACEU.
- 4-methyl-2-oxopentanoate + L-glutamate -> pmet_r_0700_REV in the mitochondrion. leucine transaminase (reversible) (arm), encoded by A0A0L8RIJ8_SACEU or A0A0L8RHA7_SACEU.
- 2.584e-07 prot_A0A0L8RIJ8 [cytoplasm] + pmet_r_0700_REV [mitochondrion] -> 2-oxoglutarate [mitochondrion] + L-leucine [mitochondrion]. leucine transaminase (reversible) (No1), encoded by A0A0L8RIJ8_SACEU.
- 2-oxoglutarate [mitochondrion] + H+ [mitochondrion] + lipoamide [mitochondrion] + 4.2801e-07 prot_A0A0L8RKX5 [cytoplasm] + 4.2801e-07 prot_A0A0L8RH29 [cytoplasm] + 4.2801e-07 prot_A0A0L8RN57 [cytoplasm] -> CO2 [mitochondrion] + S(8)-succinyldihydrolipoamide [mitochondrion]. oxoglutarate dehydrogenase (lipoamide) (No1), encoded by A0A0L8RN57_SACEU and A0A0L8RKX5_SACEU and A0A0L8RH29_SACEU.
- CoA [mitochondrion] + S(8)-succinyldihydrolipoamide [mitochondrion] + 3.0899e-07 prot_A0A0L8RKX5 [cytoplasm] + 3.0899e-07 prot_A0A0L8RH29 [cytoplasm] + 3.0899e-07 prot_A0A0L8RN57 [cytoplasm] -> dihydrolipoamide [mitochondrion] + succinyl-CoA [mitochondrion]. oxoglutarate dehydrogenase (dihydrolipoamide S-succinyltransferase) (No1), encoded by A0A0L8RN57_SACEU and A0A0L8RKX5_SACEU and A0A0L8RH29_SACEU.
- dihydrolipoamide + NAD -> pmet_r_0505 in the mitochondrion. glycine-cleavage complex (lipoamide) (arm), encoded by (A0A0L8RPE1_SACEU and A0A0L8RNY4_SACEU and A0A0L8RKX5_SACEU and A0A0L8RDK2_SACEU) or (A0A0L8RN57_SACEU and A0A0L8RKX5_SACEU and A0A0L8RH29_SACEU).
- 3.0899e-07 prot_A0A0L8RDK2 [cytoplasm] + 3.0899e-07 prot_A0A0L8RKX5 [cytoplasm] + 3.0899e-07 prot_A0A0L8RNY4 [cytoplasm] + 3.0899e-07 prot_A0A0L8RPE1 [cytoplasm] + pmet_r_0505 [mitochondrion] -> H+ [mitochondrion] + lipoamide [mitochondrion] + NADH [mitochondrion]. glycine-cleavage complex (lipoamide) (No1), encoded by A0A0L8RPE1_SACEU and A0A0L8RNY4_SACEU and A0A0L8RKX5_SACEU and A0A0L8RDK2_SACEU.
- H+ [mitochondrion] + L-glycine [mitochondrion] + lipoamide [mitochondrion] + 4.2801e-07 prot_A0A0L8RDK2 [cytoplasm] + 4.2801e-07 prot_A0A0L8RKX5 [cytoplasm] + 4.2801e-07 prot_A0A0L8RNY4 [cytoplasm] + 4.2801e-07 prot_A0A0L8RPE1 [cytoplasm] -> CO2 [mitochondrion] + S(8)-aminomethyldihydrolipoamide [mitochondrion]. glycine-cleavage complex (lipoamide) (No1), encoded by A0A0L8RPE1_SACEU and A0A0L8RNY4_SACEU and A0A0L8RKX5_SACEU and A0A0L8RDK2_SACEU.
- S(8)-aminomethyldihydrolipoamide [mitochondrion] + THF [mitochondrion] + 3.0899e-07 prot_A0A0L8RDK2 [cytoplasm] + 3.0899e-07 prot_A0A0L8RKX5 [cytoplasm] + 3.0899e-07 prot_A0A0L8RNY4 [cytoplasm] + 3.0899e-07 prot_A0A0L8RPE1 [cytoplasm] -> 5,10-methylenetetrahydrofolate [mitochondrion] + ammonium [mitochondrion] + dihydrolipoamide [mitochondrion]. glycine-cleavage system (lipoamide) (No1), encoded by A0A0L8RPE1_SACEU and A0A0L8RNY4_SACEU and A0A0L8RKX5_SACEU and A0A0L8RDK2_SACEU.
- 3-methyl-2-oxobutanoate [mitochondrion] + 5,10-methylenetetrahydrofolate [mitochondrion] + H2O [mitochondrion] + 0.004902 prot_A0A0L8RMV6 [cytoplasm] -> 2-dehydropantoate [mitochondrion] + THF [mitochondrion]. 3-methyl-2-oxobutanoate hydroxymethyltransferase (No1), encoded by A0A0L8RMV6_SACEU.
- L-glycine [mitochondrion] + NAD [mitochondrion] + THF [mitochondrion] + 3.0899e-07 prot_A0A0L8RDK2 [cytoplasm] + 3.0899e-07 prot_A0A0L8RKX5 [cytoplasm] + 3.0899e-07 prot_A0A0L8RNY4 [cytoplasm] + 3.0899e-07 prot_A0A0L8RPE1 [cytoplasm] -> 5,10-methylenetetrahydrofolate [mitochondrion] + ammonium [mitochondrion] + CO2 [mitochondrion] + NADH [mitochondrion]. glycine cleavage system (No1), encoded by A0A0L8RPE1_SACEU and A0A0L8RNY4_SACEU and A0A0L8RKX5_SACEU and A0A0L8RDK2_SACEU.
- 5,10-methylenetetrahydrofolate + H2O + L-glycine -> pmet_r_0503_REV in the mitochondrion. glycine hydroxymethyltransferase (reversible) (arm), encoded by A0A0L8REY7_SACEU or A0A0L8RM77_SACEU.
- 1.7581e-05 prot_A0A0L8REY7 [cytoplasm] + pmet_r_0503_REV [mitochondrion] -> L-serine [mitochondrion] + THF [mitochondrion]. glycine hydroxymethyltransferase (reversible) (No1), encoded by A0A0L8REY7_SACEU.
- L-serine + THF -> pmet_r_0503 in the mitochondrion. glycine hydroxymethyltransferase (arm), encoded by A0A0L8REY7_SACEU or A0A0L8RM77_SACEU.
- 1.8519e-05 prot_A0A0L8REY7 [cytoplasm] + pmet_r_0503 [mitochondrion] -> 5,10-methylenetetrahydrofolate [mitochondrion] + H2O [mitochondrion] + L-glycine [mitochondrion]. glycine hydroxymethyltransferase (No1), encoded by A0A0L8REY7_SACEU.
- H+ [mitochondrion] + L-glycine [mitochondrion] + succinyl-CoA [mitochondrion] + 0.00042215 prot_A0A0L8RNL9 [cytoplasm] -> 5-aminolevulinate [mitochondrion] + CO2 [mitochondrion] + CoA [mitochondrion]. 5-aminolevulinate synthase (No1), encoded by A0A0L8RNL9_SACEU.
- H+ [mitochondrion] + L-glycine [mitochondrion] + lipoylprotein [mitochondrion] + 3.0899e-07 prot_A0A0L8RDK2 [cytoplasm] + 3.0899e-07 prot_A0A0L8RKX5 [cytoplasm] + 3.0899e-07 prot_A0A0L8RNY4 [cytoplasm] + 3.0899e-07 prot_A0A0L8RPE1 [cytoplasm] -> CO2 [mitochondrion] + S(8)-aminomethyldihydrolipoylprotein [mitochondrion]. glycine-cleavage complex (lipoylprotein) (No1), encoded by A0A0L8RPE1_SACEU and A0A0L8RNY4_SACEU and A0A0L8RKX5_SACEU and A0A0L8RDK2_SACEU.
- S(8)-aminomethyldihydrolipoylprotein [mitochondrion] + THF [mitochondrion] + 3.0899e-07 prot_A0A0L8RDK2 [cytoplasm] + 3.0899e-07 prot_A0A0L8RKX5 [cytoplasm] + 3.0899e-07 prot_A0A0L8RNY4 [cytoplasm] + 3.0899e-07 prot_A0A0L8RPE1 [cytoplasm] -> 5,10-methylenetetrahydrofolate [mitochondrion] + ammonium [mitochondrion] + dihydrolipoylprotein [mitochondrion]. glycine-cleavage complex (lipoylprotein) (No1), encoded by A0A0L8RPE1_SACEU and A0A0L8RNY4_SACEU and A0A0L8RKX5_SACEU and A0A0L8RDK2_SACEU.
- dihydrolipoylprotein [mitochondrion] + NAD [mitochondrion] + 3.0899e-07 prot_A0A0L8RDK2 [cytoplasm] + 3.0899e-07 prot_A0A0L8RKX5 [cytoplasm] + 3.0899e-07 prot_A0A0L8RNY4 [cytoplasm] + 3.0899e-07 prot_A0A0L8RPE1 [cytoplasm] -> H+ [mitochondrion] + lipoylprotein [mitochondrion] + NADH [mitochondrion]. glycine-cleavage complex (lipoylprotein) (No1), encoded by A0A0L8RPE1_SACEU and A0A0L8RNY4_SACEU and A0A0L8RKX5_SACEU and A0A0L8RDK2_SACEU.
- 1.8519e-05 prot_A0A0L8RM77 [cytoplasm] + pmet_r_0503 [mitochondrion] -> 5,10-methylenetetrahydrofolate [mitochondrion] + H2O [mitochondrion] + L-glycine [mitochondrion]. glycine hydroxymethyltransferase (No2), encoded by A0A0L8RM77_SACEU.
- 1.7581e-05 prot_A0A0L8RM77 [cytoplasm] + pmet_r_0503_REV [mitochondrion] -> L-serine [mitochondrion] + THF [mitochondrion]. glycine hydroxymethyltransferase (reversible) (No2), encoded by A0A0L8RM77_SACEU.
- 3.0899e-07 prot_A0A0L8RKX5 [cytoplasm] + pmet_r_0505 [mitochondrion] + 3.0899e-07 prot_A0A0L8RH29 [cytoplasm] + 3.0899e-07 prot_A0A0L8RN57 [cytoplasm] -> H+ [mitochondrion] + lipoamide [mitochondrion] + NADH [mitochondrion]. glycine-cleavage complex (lipoamide) (No2), encoded by A0A0L8RN57_SACEU and A0A0L8RKX5_SACEU and A0A0L8RH29_SACEU.
- ADP [mitochondrion] + phosphate [mitochondrion] + succinyl-CoA [mitochondrion] + 1.382e-06 prot_A0A0L8RB35 [cytoplasm] + 1.382e-06 prot_A0A0L8RJX1 [cytoplasm] -> ATP [mitochondrion] + CoA [mitochondrion] + succinate [mitochondrion]. succinate-CoA ligase (ADP-forming) (No1), encoded by A0A0L8RJX1_SACEU and A0A0L8RB35_SACEU.
- succinate + ubiquinone-6 -> pmet_r_1021 in the mitochondrion. succinate dehydrogenase (ubiquinone-6) (arm), encoded by (A0A0L8RNK5_SACEU and A0A0L8RGK6_SACEU and A0A0L8RDD6_SACEU and A0A0L8RE24_SACEU) or (A0A0L8RNK5_SACEU and A0A0L8RGK6_SACEU and A0A0L8RFI9_SACEU and A0A0L8RE24_SACEU) or (A0A0L8RNK5_SACEU and A0A0L8RGK6_SACEU and A0A0L8RDD6_SACEU and A0A0L8RE24_SACEU) or (A0A0L8RNK5_SACEU and A0A0L8RGK6_SACEU and A0A0L8RFI9_SACEU and A0A0L8RE24_SACEU) or (A0A0L8REJ8_SACEU and A0A0L8RGK6_SACEU and A0A0L8RDD6_SACEU and A0A0L8RE24_SACEU) or (A0A0L8REJ8_SACEU and A0A0L8RGK6_SACEU and A0A0L8RFI9_SACEU and A0A0L8RE24_SACEU) or (A0A0L8REJ8_SACEU and A0A0L8RGK6_SACEU and A0A0L8RDD6_SACEU and A0A0L8RE24_SACEU) or (A0A0L8REJ8_SACEU and A0A0L8RGK6_SACEU and A0A0L8RFI9_SACEU and A0A0L8RE24_SACEU).
- pmet_r_1021 [mitochondrion] + 1.6633e-06 prot_A0A0L8RDD6 [cytoplasm] + 1.6633e-06 prot_A0A0L8RE24 [cytoplasm] + 1.6633e-06 prot_A0A0L8RGK6 [cytoplasm] + 1.6633e-06 prot_A0A0L8RNK5 [cytoplasm] -> fumarate [mitochondrion] + ubiquinol-6 [mitochondrion]. succinate dehydrogenase (ubiquinone-6) (No1), encoded by A0A0L8RNK5_SACEU and A0A0L8RGK6_SACEU and A0A0L8RDD6_SACEU and A0A0L8RE24_SACEU.
- fumarate + H2O -> (S)-malate in the mitochondrion. fumarase (EC 4.2.1.2), encoded by A0A0L8R9F5_SACEU.
- (S)-malate -> fumarate + H2O in the mitochondrion. fumarase (reversible) (EC 4.2.1.2), encoded by A0A0L8R9F5_SACEU.
- fumarate + ubiquinol-6 -> pmet_r_1021_REV in the mitochondrion. succinate dehydrogenase (ubiquinone-6) (reversible) (arm), encoded by (A0A0L8RNK5_SACEU and A0A0L8RGK6_SACEU and A0A0L8RDD6_SACEU and A0A0L8RE24_SACEU) or (A0A0L8RNK5_SACEU and A0A0L8RGK6_SACEU and A0A0L8RFI9_SACEU and A0A0L8RE24_SACEU) or (A0A0L8RNK5_SACEU and A0A0L8RGK6_SACEU and A0A0L8RDD6_SACEU and A0A0L8RE24_SACEU) or (A0A0L8RNK5_SACEU and A0A0L8RGK6_SACEU and A0A0L8RFI9_SACEU and A0A0L8RE24_SACEU) or (A0A0L8REJ8_SACEU and A0A0L8RGK6_SACEU and A0A0L8RDD6_SACEU and A0A0L8RE24_SACEU) or (A0A0L8REJ8_SACEU and A0A0L8RGK6_SACEU and A0A0L8RFI9_SACEU and A0A0L8RE24_SACEU) or (A0A0L8REJ8_SACEU and A0A0L8RGK6_SACEU and A0A0L8RDD6_SACEU and A0A0L8RE24_SACEU) or (A0A0L8REJ8_SACEU and A0A0L8RGK6_SACEU and A0A0L8RFI9_SACEU and A0A0L8RE24_SACEU).